Organism: Trifolium pratense
Source: PlantRegMap (part 2 of 2)
Method: promoter scan with the factor's binding motif, no further support

Genes with the motif in their promoter, continued:
Tp57577_TGAC_v2_gene22980, Tp57577_TGAC_v2_gene29004, Tp57577_TGAC_v2_gene21813, Tp57577_TGAC_v2_gene30075, Tp57577_TGAC_v2_gene18205, Tp57577_TGAC_v2_gene33356, Tp57577_TGAC_v2_gene9778, Tp57577_TGAC_v2_gene37415, Tp57577_TGAC_v2_gene3881, Tp57577_TGAC_v2_gene16733, Tp57577_TGAC_v2_gene38494, Tp57577_TGAC_v2_gene37466, Tp57577_TGAC_v2_gene38486, Tp57577_TGAC_v2_gene28140, Tp57577_TGAC_v2_gene11370, Tp57577_TGAC_v2_gene14040, Tp57577_TGAC_v2_gene252, Tp57577_TGAC_v2_gene22747, Tp57577_TGAC_v2_gene35462, Tp57577_TGAC_v2_gene39369, Tp57577_TGAC_v2_gene5996, Tp57577_TGAC_v2_gene22454, Tp57577_TGAC_v2_gene6412, Tp57577_TGAC_v2_gene39416, Tp57577_TGAC_v2_gene23354,
Tp57577_TGAC_v2_gene20058, Tp57577_TGAC_v2_gene262, Tp57577_TGAC_v2_gene23370, Tp57577_TGAC_v2_gene21069, Tp57577_TGAC_v2_gene27834, Tp57577_TGAC_v2_gene12042, Tp57577_TGAC_v2_gene33103, Tp57577_TGAC_v2_gene31503, Tp57577_TGAC_v2_gene38400, Tp57577_TGAC_v2_gene19415, Tp57577_TGAC_v2_gene35787, Tp57577_TGAC_v2_gene24223, Tp57577_TGAC_v2_gene22775, Tp57577_TGAC_v2_gene34313, Tp57577_TGAC_v2_gene36722, Tp57577_TGAC_v2_gene38125, Tp57577_TGAC_v2_gene32757, Tp57577_TGAC_v2_gene35858, Tp57577_TGAC_v2_gene13369, Tp57577_TGAC_v2_gene36127, Tp57577_TGAC_v2_gene12278, Tp57577_TGAC_v2_gene36610, Tp57577_TGAC_v2_gene25820, Tp57577_TGAC_v2_gene11516, Tp57577_TGAC_v2_gene12752,
Tp57577_TGAC_v2_gene33019, Tp57577_TGAC_v2_gene12140, Tp57577_TGAC_v2_gene37015, Tp57577_TGAC_v2_gene33821, Tp57577_TGAC_v2_gene24677, Tp57577_TGAC_v2_gene22866, Tp57577_TGAC_v2_gene19349, Tp57577_TGAC_v2_gene22567, Tp57577_TGAC_v2_gene28004, Tp57577_TGAC_v2_gene11030, Tp57577_TGAC_v2_gene27772, Tp57577_TGAC_v2_gene1529, Tp57577_TGAC_v2_gene24823, Tp57577_TGAC_v2_gene5076, Tp57577_TGAC_v2_gene19880, Tp57577_TGAC_v2_gene35725, Tp57577_TGAC_v2_gene20137, Tp57577_TGAC_v2_gene23806, Tp57577_TGAC_v2_gene17527, Tp57577_TGAC_v2_gene14528, Tp57577_TGAC_v2_gene30387, Tp57577_TGAC_v2_gene4972, Tp57577_TGAC_v2_gene5257, Tp57577_TGAC_v2_gene14325, Tp57577_TGAC_v2_gene18376,
Tp57577_TGAC_v2_gene12059, Tp57577_TGAC_v2_gene4689, Tp57577_TGAC_v2_gene39306, Tp57577_TGAC_v2_gene17940, Tp57577_TGAC_v2_gene13197, Tp57577_TGAC_v2_gene6554, Tp57577_TGAC_v2_gene30533, Tp57577_TGAC_v2_gene7666, Tp57577_TGAC_v2_gene3843, Tp57577_TGAC_v2_gene5149, Tp57577_TGAC_v2_gene32587, Tp57577_TGAC_v2_gene27423, Tp57577_TGAC_v2_gene16872, Tp57577_TGAC_v2_gene22997, Tp57577_TGAC_v2_gene24402, Tp57577_TGAC_v2_gene12848, Tp57577_TGAC_v2_gene18564, Tp57577_TGAC_v2_gene31580, Tp57577_TGAC_v2_gene16050, Tp57577_TGAC_v2_gene37680, Tp57577_TGAC_v2_gene4287, Tp57577_TGAC_v2_gene3371, Tp57577_TGAC_v2_gene32984, Tp57577_TGAC_v2_gene4812, Tp57577_TGAC_v2_gene15398,
Tp57577_TGAC_v2_gene34135, Tp57577_TGAC_v2_gene13217, Tp57577_TGAC_v2_gene7344, Tp57577_TGAC_v2_gene10522, Tp57577_TGAC_v2_gene7613, Tp57577_TGAC_v2_gene869, Tp57577_TGAC_v2_gene16447, Tp57577_TGAC_v2_gene40612, Tp57577_TGAC_v2_gene38642, Tp57577_TGAC_v2_gene40474, Tp57577_TGAC_v2_gene7298, Tp57577_TGAC_v2_gene34841, Tp57577_TGAC_v2_gene19535, Tp57577_TGAC_v2_gene39841, Tp57577_TGAC_v2_gene40855, Tp57577_TGAC_v2_gene7511, Tp57577_TGAC_v2_gene10071, Tp57577_TGAC_v2_gene29591, Tp57577_TGAC_v2_gene26761, Tp57577_TGAC_v2_gene18611, Tp57577_TGAC_v2_gene21302, Tp57577_TGAC_v2_gene33062, Tp57577_TGAC_v2_gene15318, Tp57577_TGAC_v2_gene40321, Tp57577_TGAC_v2_gene34640,
Tp57577_TGAC_v2_gene1407, Tp57577_TGAC_v2_gene15921, Tp57577_TGAC_v2_gene34433, Tp57577_TGAC_v2_gene14246, Tp57577_TGAC_v2_gene26271, Tp57577_TGAC_v2_gene28223, Tp57577_TGAC_v2_gene27450, Tp57577_TGAC_v2_gene5323, Tp57577_TGAC_v2_gene37160, Tp57577_TGAC_v2_gene12082, Tp57577_TGAC_v2_gene1346, Tp57577_TGAC_v2_gene23237, Tp57577_TGAC_v2_gene31269, Tp57577_TGAC_v2_gene5064, Tp57577_TGAC_v2_gene36652, Tp57577_TGAC_v2_gene36798, Tp57577_TGAC_v2_gene6241, Tp57577_TGAC_v2_gene27896, Tp57577_TGAC_v2_gene5886, Tp57577_TGAC_v2_gene6550, Tp57577_TGAC_v2_gene25538, Tp57577_TGAC_v2_gene38377, Tp57577_TGAC_v2_gene23233, Tp57577_TGAC_v2_gene20243, Tp57577_TGAC_v2_gene2339,
Tp57577_TGAC_v2_gene24622, Tp57577_TGAC_v2_gene1699, Tp57577_TGAC_v2_gene33914, Tp57577_TGAC_v2_gene27641, Tp57577_TGAC_v2_gene13566, Tp57577_TGAC_v2_gene10091, Tp57577_TGAC_v2_gene32395, Tp57577_TGAC_v2_gene13682, Tp57577_TGAC_v2_gene11408, Tp57577_TGAC_v2_gene33954, Tp57577_TGAC_v2_gene23832, Tp57577_TGAC_v2_gene32630, Tp57577_TGAC_v2_gene2169, Tp57577_TGAC_v2_gene15588, Tp57577_TGAC_v2_gene21590, Tp57577_TGAC_v2_gene31274, Tp57577_TGAC_v2_gene3397, Tp57577_TGAC_v2_gene31287, Tp57577_TGAC_v2_gene24410, Tp57577_TGAC_v2_gene24166, Tp57577_TGAC_v2_gene28686, Tp57577_TGAC_v2_gene17340, Tp57577_TGAC_v2_gene35959, Tp57577_TGAC_v2_gene39299, Tp57577_TGAC_v2_gene38630,
Tp57577_TGAC_v2_gene13929, Tp57577_TGAC_v2_gene4355, Tp57577_TGAC_v2_gene25680, Tp57577_TGAC_v2_gene38730, Tp57577_TGAC_v2_gene13085, Tp57577_TGAC_v2_gene33814, Tp57577_TGAC_v2_gene29897, Tp57577_TGAC_v2_gene33405, Tp57577_TGAC_v2_gene28661, Tp57577_TGAC_v2_gene33705, Tp57577_TGAC_v2_gene30359, Tp57577_TGAC_v2_gene16941, Tp57577_TGAC_v2_gene9355, Tp57577_TGAC_v2_gene39700, Tp57577_TGAC_v2_gene33837, Tp57577_TGAC_v2_gene24044, Tp57577_TGAC_v2_gene4116, Tp57577_TGAC_v2_gene34466, Tp57577_TGAC_v2_gene25603, Tp57577_TGAC_v2_gene29232, Tp57577_TGAC_v2_gene2550, Tp57577_TGAC_v2_gene18856, Tp57577_TGAC_v2_gene8574, Tp57577_TGAC_v2_gene24018, Tp57577_TGAC_v2_gene13509,
Tp57577_TGAC_v2_gene4660, Tp57577_TGAC_v2_gene15402, Tp57577_TGAC_v2_gene27274, Tp57577_TGAC_v2_gene21293, Tp57577_TGAC_v2_gene23893, Tp57577_TGAC_v2_gene8883, Tp57577_TGAC_v2_gene39305, Tp57577_TGAC_v2_gene21766, Tp57577_TGAC_v2_gene39712, Tp57577_TGAC_v2_gene16215, Tp57577_TGAC_v2_gene4011, Tp57577_TGAC_v2_gene36416, Tp57577_TGAC_v2_gene27698, Tp57577_TGAC_v2_gene21275, Tp57577_TGAC_v2_gene34300, Tp57577_TGAC_v2_gene36929, Tp57577_TGAC_v2_gene14171, Tp57577_TGAC_v2_gene2105, Tp57577_TGAC_v2_gene19216, Tp57577_TGAC_v2_gene36766, Tp57577_TGAC_v2_gene36421, Tp57577_TGAC_v2_gene3658, Tp57577_TGAC_v2_gene32008, Tp57577_TGAC_v2_gene6963, Tp57577_TGAC_v2_gene12822,
Tp57577_TGAC_v2_gene28547, Tp57577_TGAC_v2_gene38771, Tp57577_TGAC_v2_gene38004, Tp57577_TGAC_v2_gene32061, Tp57577_TGAC_v2_gene11737, Tp57577_TGAC_v2_gene14071, Tp57577_TGAC_v2_gene30292, Tp57577_TGAC_v2_gene24355, Tp57577_TGAC_v2_gene16881, Tp57577_TGAC_v2_gene33686, Tp57577_TGAC_v2_gene31759, Tp57577_TGAC_v2_gene26498, Tp57577_TGAC_v2_gene3986, Tp57577_TGAC_v2_gene37508, Tp57577_TGAC_v2_gene39371, Tp57577_TGAC_v2_gene23965, Tp57577_TGAC_v2_gene35814, Tp57577_TGAC_v2_gene30198, Tp57577_TGAC_v2_gene14103, Tp57577_TGAC_v2_gene5458, Tp57577_TGAC_v2_gene11162, Tp57577_TGAC_v2_gene33518, Tp57577_TGAC_v2_gene9453, Tp57577_TGAC_v2_gene32015, Tp57577_TGAC_v2_gene1001,
Tp57577_TGAC_v2_gene19407, Tp57577_TGAC_v2_gene22901, Tp57577_TGAC_v2_gene30508, Tp57577_TGAC_v2_gene26388, Tp57577_TGAC_v2_gene26412, Tp57577_TGAC_v2_gene5983, Tp57577_TGAC_v2_gene25930, Tp57577_TGAC_v2_gene39539, Tp57577_TGAC_v2_gene1459, Tp57577_TGAC_v2_gene10655, Tp57577_TGAC_v2_gene29495, Tp57577_TGAC_v2_gene39083, Tp57577_TGAC_v2_gene28068, Tp57577_TGAC_v2_gene25296, Tp57577_TGAC_v2_gene37562, Tp57577_TGAC_v2_gene3471, Tp57577_TGAC_v2_gene5944, Tp57577_TGAC_v2_gene23126, Tp57577_TGAC_v2_gene13261, Tp57577_TGAC_v2_gene3701, Tp57577_TGAC_v2_gene28707, Tp57577_TGAC_v2_gene14554, Tp57577_TGAC_v2_gene35487, Tp57577_TGAC_v2_gene13289, Tp57577_TGAC_v2_gene34111,
Tp57577_TGAC_v2_gene21136, Tp57577_TGAC_v2_gene23027, Tp57577_TGAC_v2_gene13724, Tp57577_TGAC_v2_gene1202, Tp57577_TGAC_v2_gene1016, Tp57577_TGAC_v2_gene3059, Tp57577_TGAC_v2_gene39162, Tp57577_TGAC_v2_gene12694, Tp57577_TGAC_v2_gene4325, Tp57577_TGAC_v2_gene5747, Tp57577_TGAC_v2_gene40798, Tp57577_TGAC_v2_gene19665, Tp57577_TGAC_v2_gene31253, Tp57577_TGAC_v2_gene40401, Tp57577_TGAC_v2_gene22749, Tp57577_TGAC_v2_gene30675, Tp57577_TGAC_v2_gene36445, Tp57577_TGAC_v2_gene22882, Tp57577_TGAC_v2_gene29548, Tp57577_TGAC_v2_gene26401, Tp57577_TGAC_v2_gene33017, Tp57577_TGAC_v2_gene14298, Tp57577_TGAC_v2_gene21554, Tp57577_TGAC_v2_gene1936, Tp57577_TGAC_v2_gene12150,
Tp57577_TGAC_v2_gene5129, Tp57577_TGAC_v2_gene35835, Tp57577_TGAC_v2_gene591, Tp57577_TGAC_v2_gene7243, Tp57577_TGAC_v2_gene31430, Tp57577_TGAC_v2_gene32829, Tp57577_TGAC_v2_gene11377, Tp57577_TGAC_v2_gene40044, Tp57577_TGAC_v2_gene4503, Tp57577_TGAC_v2_gene26848, Tp57577_TGAC_v2_gene5278, Tp57577_TGAC_v2_gene37551, Tp57577_TGAC_v2_gene7679, Tp57577_TGAC_v2_gene14903, Tp57577_TGAC_v2_gene26746, Tp57577_TGAC_v2_gene31601, Tp57577_TGAC_v2_gene18423, Tp57577_TGAC_v2_gene30575, Tp57577_TGAC_v2_gene18268, Tp57577_TGAC_v2_gene21979, Tp57577_TGAC_v2_gene21335, Tp57577_TGAC_v2_gene12141, Tp57577_TGAC_v2_gene35619, Tp57577_TGAC_v2_gene22717, Tp57577_TGAC_v2_gene23312,
Tp57577_TGAC_v2_gene17445, Tp57577_TGAC_v2_gene6863, Tp57577_TGAC_v2_gene6776, Tp57577_TGAC_v2_gene37692, Tp57577_TGAC_v2_gene10605, Tp57577_TGAC_v2_gene31924, Tp57577_TGAC_v2_gene23919, Tp57577_TGAC_v2_gene1985, Tp57577_TGAC_v2_gene2953, Tp57577_TGAC_v2_gene283, Tp57577_TGAC_v2_gene25691, Tp57577_TGAC_v2_gene37045, Tp57577_TGAC_v2_gene18166, Tp57577_TGAC_v2_gene6788, Tp57577_TGAC_v2_gene30732, Tp57577_TGAC_v2_gene26230, Tp57577_TGAC_v2_gene3348, Tp57577_TGAC_v2_gene23699, Tp57577_TGAC_v2_gene21384, Tp57577_TGAC_v2_gene27445, Tp57577_TGAC_v2_gene24556, Tp57577_TGAC_v2_gene23981, Tp57577_TGAC_v2_gene3229, Tp57577_TGAC_v2_gene27819, Tp57577_TGAC_v2_gene28676,
Tp57577_TGAC_v2_gene32357, Tp57577_TGAC_v2_gene35388, Tp57577_TGAC_v2_gene22728, Tp57577_TGAC_v2_gene33246, Tp57577_TGAC_v2_gene17420, Tp57577_TGAC_v2_gene39800, Tp57577_TGAC_v2_gene5954, Tp57577_TGAC_v2_gene4986, Tp57577_TGAC_v2_gene3984, Tp57577_TGAC_v2_gene7277, Tp57577_TGAC_v2_gene29652, Tp57577_TGAC_v2_gene11760, Tp57577_TGAC_v2_gene18551, Tp57577_TGAC_v2_gene27956, Tp57577_TGAC_v2_gene3821, Tp57577_TGAC_v2_gene34847, Tp57577_TGAC_v2_gene34164, Tp57577_TGAC_v2_gene5986, Tp57577_TGAC_v2_gene31999, Tp57577_TGAC_v2_gene7664, Tp57577_TGAC_v2_gene34597, Tp57577_TGAC_v2_gene23310, Tp57577_TGAC_v2_gene5906, Tp57577_TGAC_v2_gene40209, Tp57577_TGAC_v2_gene26438,
Tp57577_TGAC_v2_gene2958, Tp57577_TGAC_v2_gene18723, Tp57577_TGAC_v2_gene30751, Tp57577_TGAC_v2_gene24855, Tp57577_TGAC_v2_gene38800, Tp57577_TGAC_v2_gene2860, Tp57577_TGAC_v2_gene2142, Tp57577_TGAC_v2_gene35079, Tp57577_TGAC_v2_gene25008, Tp57577_TGAC_v2_gene12050, Tp57577_TGAC_v2_gene19964, Tp57577_TGAC_v2_gene25465, Tp57577_TGAC_v2_gene18687, Tp57577_TGAC_v2_gene34598, Tp57577_TGAC_v2_gene30749, Tp57577_TGAC_v2_gene3369, Tp57577_TGAC_v2_gene24015, Tp57577_TGAC_v2_gene6932, Tp57577_TGAC_v2_gene8145, Tp57577_TGAC_v2_gene28835, Tp57577_TGAC_v2_gene31510, Tp57577_TGAC_v2_gene1544, Tp57577_TGAC_v2_gene35550, Tp57577_TGAC_v2_gene20333, Tp57577_TGAC_v2_gene3020,
Tp57577_TGAC_v2_gene22636, Tp57577_TGAC_v2_gene34465, Tp57577_TGAC_v2_gene269, Tp57577_TGAC_v2_gene36375, Tp57577_TGAC_v2_gene5951, Tp57577_TGAC_v2_gene27975, Tp57577_TGAC_v2_gene16391, Tp57577_TGAC_v2_gene6621, Tp57577_TGAC_v2_gene2546, Tp57577_TGAC_v2_gene10847, Tp57577_TGAC_v2_gene20131, Tp57577_TGAC_v2_gene36998, Tp57577_TGAC_v2_gene13587, Tp57577_TGAC_v2_gene2998, Tp57577_TGAC_v2_gene13887, Tp57577_TGAC_v2_gene40530, Tp57577_TGAC_v2_gene27402, Tp57577_TGAC_v2_gene31373, Tp57577_TGAC_v2_gene28520, Tp57577_TGAC_v2_gene14725, Tp57577_TGAC_v2_gene33547, Tp57577_TGAC_v2_gene10924, Tp57577_TGAC_v2_gene38578, Tp57577_TGAC_v2_gene39873, Tp57577_TGAC_v2_gene18904,
Tp57577_TGAC_v2_gene40841, Tp57577_TGAC_v2_gene22078, Tp57577_TGAC_v2_gene14114, Tp57577_TGAC_v2_gene2403, Tp57577_TGAC_v2_gene40488, Tp57577_TGAC_v2_gene16913, Tp57577_TGAC_v2_gene2219, Tp57577_TGAC_v2_gene27277, Tp57577_TGAC_v2_gene4339, Tp57577_TGAC_v2_gene4724, Tp57577_TGAC_v2_gene8819, Tp57577_TGAC_v2_gene38873, Tp57577_TGAC_v2_gene38440, Tp57577_TGAC_v2_gene11465, Tp57577_TGAC_v2_gene15329, Tp57577_TGAC_v2_gene12950, Tp57577_TGAC_v2_gene33384, Tp57577_TGAC_v2_gene17465, Tp57577_TGAC_v2_gene6095, Tp57577_TGAC_v2_gene30623, Tp57577_TGAC_v2_gene6350, Tp57577_TGAC_v2_gene10274, Tp57577_TGAC_v2_gene14080, Tp57577_TGAC_v2_gene13043, Tp57577_TGAC_v2_gene10672,
Tp57577_TGAC_v2_gene1606, Tp57577_TGAC_v2_gene8418, Tp57577_TGAC_v2_gene37163, Tp57577_TGAC_v2_gene13257, Tp57577_TGAC_v2_gene12318, Tp57577_TGAC_v2_gene28220, Tp57577_TGAC_v2_gene9996, Tp57577_TGAC_v2_gene36812, Tp57577_TGAC_v2_gene21944, Tp57577_TGAC_v2_gene16194, Tp57577_TGAC_v2_gene30125, Tp57577_TGAC_v2_gene15879, Tp57577_TGAC_v2_gene6950, Tp57577_TGAC_v2_gene27728, Tp57577_TGAC_v2_gene21543, Tp57577_TGAC_v2_gene35794, Tp57577_TGAC_v2_gene13474, Tp57577_TGAC_v2_gene14979, Tp57577_TGAC_v2_gene5801, Tp57577_TGAC_v2_gene36251, Tp57577_TGAC_v2_gene8178, Tp57577_TGAC_v2_gene12804, Tp57577_TGAC_v2_gene7556, Tp57577_TGAC_v2_gene36589, Tp57577_TGAC_v2_gene22371,
Tp57577_TGAC_v2_gene24746, Tp57577_TGAC_v2_gene29708, Tp57577_TGAC_v2_gene35981, Tp57577_TGAC_v2_gene15859, Tp57577_TGAC_v2_gene35884, Tp57577_TGAC_v2_gene16854, Tp57577_TGAC_v2_gene8721, Tp57577_TGAC_v2_gene7887, Tp57577_TGAC_v2_gene10614, Tp57577_TGAC_v2_gene17504, Tp57577_TGAC_v2_gene15888, Tp57577_TGAC_v2_gene13287, Tp57577_TGAC_v2_gene36467, Tp57577_TGAC_v2_gene40665, Tp57577_TGAC_v2_gene273, Tp57577_TGAC_v2_gene33068, Tp57577_TGAC_v2_gene36497, Tp57577_TGAC_v2_gene6986, Tp57577_TGAC_v2_gene38040, Tp57577_TGAC_v2_gene39987, Tp57577_TGAC_v2_gene6744, Tp57577_TGAC_v2_gene22325, Tp57577_TGAC_v2_gene12030, Tp57577_TGAC_v2_gene3523, Tp57577_TGAC_v2_gene10972,
Tp57577_TGAC_v2_gene3064, Tp57577_TGAC_v2_gene38915, Tp57577_TGAC_v2_gene7083, Tp57577_TGAC_v2_gene14707, Tp57577_TGAC_v2_gene4551, Tp57577_TGAC_v2_gene25705, Tp57577_TGAC_v2_gene24615, Tp57577_TGAC_v2_gene7136, Tp57577_TGAC_v2_gene37811, Tp57577_TGAC_v2_gene23227, Tp57577_TGAC_v2_gene5166, Tp57577_TGAC_v2_gene22826, Tp57577_TGAC_v2_gene23039, Tp57577_TGAC_v2_gene32145, Tp57577_TGAC_v2_gene39036, Tp57577_TGAC_v2_gene29724, Tp57577_TGAC_v2_gene15045, Tp57577_TGAC_v2_gene17394, Tp57577_TGAC_v2_gene23333, Tp57577_TGAC_v2_gene5023, Tp57577_TGAC_v2_gene31163, Tp57577_TGAC_v2_gene32348, Tp57577_TGAC_v2_gene35765, Tp57577_TGAC_v2_gene14934, Tp57577_TGAC_v2_gene25423,
Tp57577_TGAC_v2_gene10581, Tp57577_TGAC_v2_gene21934, Tp57577_TGAC_v2_gene30756, Tp57577_TGAC_v2_gene39113, Tp57577_TGAC_v2_gene20780, Tp57577_TGAC_v2_gene24868, Tp57577_TGAC_v2_gene12241, Tp57577_TGAC_v2_gene25946, Tp57577_TGAC_v2_gene23140, Tp57577_TGAC_v2_gene1153, Tp57577_TGAC_v2_gene23815, Tp57577_TGAC_v2_gene34527, Tp57577_TGAC_v2_gene37206, Tp57577_TGAC_v2_gene26466, Tp57577_TGAC_v2_gene25180, Tp57577_TGAC_v2_gene4198, Tp57577_TGAC_v2_gene11426, Tp57577_TGAC_v2_gene25194, Tp57577_TGAC_v2_gene11748, Tp57577_TGAC_v2_gene22871, Tp57577_TGAC_v2_gene1662, Tp57577_TGAC_v2_gene28966, Tp57577_TGAC_v2_gene2613, Tp57577_TGAC_v2_gene5949, Tp57577_TGAC_v2_gene5349,
Tp57577_TGAC_v2_gene18826, Tp57577_TGAC_v2_gene505, Tp57577_TGAC_v2_gene6992, Tp57577_TGAC_v2_gene31015, Tp57577_TGAC_v2_gene998, Tp57577_TGAC_v2_gene978, Tp57577_TGAC_v2_gene18237, Tp57577_TGAC_v2_gene25359, Tp57577_TGAC_v2_gene9049, Tp57577_TGAC_v2_gene22831, Tp57577_TGAC_v2_gene27951, Tp57577_TGAC_v2_gene15750, Tp57577_TGAC_v2_gene24787, Tp57577_TGAC_v2_gene16705, Tp57577_TGAC_v2_gene4273, Tp57577_TGAC_v2_gene18654, Tp57577_TGAC_v2_gene16812, Tp57577_TGAC_v2_gene20059, Tp57577_TGAC_v2_gene13006, Tp57577_TGAC_v2_gene23818, Tp57577_TGAC_v2_gene36031, Tp57577_TGAC_v2_gene9253, Tp57577_TGAC_v2_gene40030, Tp57577_TGAC_v2_gene26978, Tp57577_TGAC_v2_gene11913,
Tp57577_TGAC_v2_gene33715, Tp57577_TGAC_v2_gene22012, Tp57577_TGAC_v2_gene27556, Tp57577_TGAC_v2_gene37604, Tp57577_TGAC_v2_gene9882, Tp57577_TGAC_v2_gene8681, Tp57577_TGAC_v2_gene29866, Tp57577_TGAC_v2_gene40297, Tp57577_TGAC_v2_gene3295, Tp57577_TGAC_v2_gene10736, Tp57577_TGAC_v2_gene28513, Tp57577_TGAC_v2_gene6496, Tp57577_TGAC_v2_gene31255, Tp57577_TGAC_v2_gene34350, Tp57577_TGAC_v2_gene5727, Tp57577_TGAC_v2_gene29875, Tp57577_TGAC_v2_gene3861, Tp57577_TGAC_v2_gene18336, Tp57577_TGAC_v2_gene2291, Tp57577_TGAC_v2_gene17216, Tp57577_TGAC_v2_gene4881, Tp57577_TGAC_v2_gene38760, Tp57577_TGAC_v2_gene28466, Tp57577_TGAC_v2_gene1794, Tp57577_TGAC_v2_gene40796,
Tp57577_TGAC_v2_gene2016, Tp57577_TGAC_v2_gene19205, Tp57577_TGAC_v2_gene31920, Tp57577_TGAC_v2_gene20268, Tp57577_TGAC_v2_gene9541, Tp57577_TGAC_v2_gene9616, Tp57577_TGAC_v2_gene33949, Tp57577_TGAC_v2_gene10223, Tp57577_TGAC_v2_gene40179, Tp57577_TGAC_v2_gene39281, Tp57577_TGAC_v2_gene31352, Tp57577_TGAC_v2_gene14434, Tp57577_TGAC_v2_gene40691, Tp57577_TGAC_v2_gene3511, Tp57577_TGAC_v2_gene38296, Tp57577_TGAC_v2_gene31419, Tp57577_TGAC_v2_gene282, Tp57577_TGAC_v2_gene18180, Tp57577_TGAC_v2_gene24586, Tp57577_TGAC_v2_gene1061, Tp57577_TGAC_v2_gene15470, Tp57577_TGAC_v2_gene18351, Tp57577_TGAC_v2_gene36648, Tp57577_TGAC_v2_gene9763, Tp57577_TGAC_v2_gene27529,
Tp57577_TGAC_v2_gene17612, Tp57577_TGAC_v2_gene39298, Tp57577_TGAC_v2_gene32334, Tp57577_TGAC_v2_gene26059, Tp57577_TGAC_v2_gene26608, Tp57577_TGAC_v2_gene10362, Tp57577_TGAC_v2_gene7331, Tp57577_TGAC_v2_gene21955, Tp57577_TGAC_v2_gene27818, Tp57577_TGAC_v2_gene13737, Tp57577_TGAC_v2_gene40457, Tp57577_TGAC_v2_gene15899, Tp57577_TGAC_v2_gene31644, Tp57577_TGAC_v2_gene2954, Tp57577_TGAC_v2_gene33302, Tp57577_TGAC_v2_gene35030, Tp57577_TGAC_v2_gene1565, Tp57577_TGAC_v2_gene21122, Tp57577_TGAC_v2_gene38391, Tp57577_TGAC_v2_gene1485, Tp57577_TGAC_v2_gene6973, Tp57577_TGAC_v2_gene29702, Tp57577_TGAC_v2_gene10154, Tp57577_TGAC_v2_gene3430, Tp57577_TGAC_v2_gene11874,
Tp57577_TGAC_v2_gene1538, Tp57577_TGAC_v2_gene17110, Tp57577_TGAC_v2_gene16472, Tp57577_TGAC_v2_gene1739, Tp57577_TGAC_v2_gene35376, Tp57577_TGAC_v2_gene39150, Tp57577_TGAC_v2_gene19359, Tp57577_TGAC_v2_gene38962, Tp57577_TGAC_v2_gene20986, Tp57577_TGAC_v2_gene9588, Tp57577_TGAC_v2_gene8989, Tp57577_TGAC_v2_gene26574, Tp57577_TGAC_v2_gene13597, Tp57577_TGAC_v2_gene110, Tp57577_TGAC_v2_gene13563, Tp57577_TGAC_v2_gene23521, Tp57577_TGAC_v2_gene16889, Tp57577_TGAC_v2_gene899, Tp57577_TGAC_v2_gene7952, Tp57577_TGAC_v2_gene27477, Tp57577_TGAC_v2_gene27416, Tp57577_TGAC_v2_gene31942, Tp57577_TGAC_v2_gene29081, Tp57577_TGAC_v2_gene2302, Tp57577_TGAC_v2_gene25623,
Tp57577_TGAC_v2_gene10724, Tp57577_TGAC_v2_gene24152, Tp57577_TGAC_v2_gene3758, Tp57577_TGAC_v2_gene7526, Tp57577_TGAC_v2_gene40122, Tp57577_TGAC_v2_gene6204, Tp57577_TGAC_v2_gene29382, Tp57577_TGAC_v2_gene11207, Tp57577_TGAC_v2_gene32346, Tp57577_TGAC_v2_gene3391, Tp57577_TGAC_v2_gene11211, Tp57577_TGAC_v2_gene4345, Tp57577_TGAC_v2_gene28971, Tp57577_TGAC_v2_gene27911, Tp57577_TGAC_v2_gene35635, Tp57577_TGAC_v2_gene9527, Tp57577_TGAC_v2_gene34470, Tp57577_TGAC_v2_gene34389, Tp57577_TGAC_v2_gene28476, Tp57577_TGAC_v2_gene12963, Tp57577_TGAC_v2_gene1928, Tp57577_TGAC_v2_gene11683, Tp57577_TGAC_v2_gene16032, Tp57577_TGAC_v2_gene25283, Tp57577_TGAC_v2_gene9283,
Tp57577_TGAC_v2_gene20123, Tp57577_TGAC_v2_gene14546, Tp57577_TGAC_v2_gene39494, Tp57577_TGAC_v2_gene29786, Tp57577_TGAC_v2_gene6071, Tp57577_TGAC_v2_gene24457, Tp57577_TGAC_v2_gene14314, Tp57577_TGAC_v2_gene2391, Tp57577_TGAC_v2_gene29461, Tp57577_TGAC_v2_gene18599, Tp57577_TGAC_v2_gene24919, Tp57577_TGAC_v2_gene5477, Tp57577_TGAC_v2_gene21090, Tp57577_TGAC_v2_gene15642, Tp57577_TGAC_v2_gene40803, Tp57577_TGAC_v2_gene39962, Tp57577_TGAC_v2_gene19088, Tp57577_TGAC_v2_gene11481, Tp57577_TGAC_v2_gene2344, Tp57577_TGAC_v2_gene31776, Tp57577_TGAC_v2_gene2753, Tp57577_TGAC_v2_gene5784, Tp57577_TGAC_v2_gene31417, Tp57577_TGAC_v2_gene40334, Tp57577_TGAC_v2_gene15121,
Tp57577_TGAC_v2_gene31275, Tp57577_TGAC_v2_gene24568, Tp57577_TGAC_v2_gene4504, Tp57577_TGAC_v2_gene24618, Tp57577_TGAC_v2_gene33629, Tp57577_TGAC_v2_gene39882, Tp57577_TGAC_v2_gene33476, Tp57577_TGAC_v2_gene15635, Tp57577_TGAC_v2_gene38772, Tp57577_TGAC_v2_gene21592, Tp57577_TGAC_v2_gene7824, Tp57577_TGAC_v2_gene17993, Tp57577_TGAC_v2_gene33852, Tp57577_TGAC_v2_gene25973, Tp57577_TGAC_v2_gene3585, Tp57577_TGAC_v2_gene34900, Tp57577_TGAC_v2_gene27808, Tp57577_TGAC_v2_gene28996, Tp57577_TGAC_v2_gene39187, Tp57577_TGAC_v2_gene38864, Tp57577_TGAC_v2_gene5013, Tp57577_TGAC_v2_gene2946, Tp57577_TGAC_v2_gene37610, Tp57577_TGAC_v2_gene35785, Tp57577_TGAC_v2_gene32319,
Tp57577_TGAC_v2_gene24257, Tp57577_TGAC_v2_gene19559, Tp57577_TGAC_v2_gene126, Tp57577_TGAC_v2_gene17400, Tp57577_TGAC_v2_gene35481, Tp57577_TGAC_v2_gene27132, Tp57577_TGAC_v2_gene12597, Tp57577_TGAC_v2_gene4784, Tp57577_TGAC_v2_gene12900, Tp57577_TGAC_v2_gene28777, Tp57577_TGAC_v2_gene27356, Tp57577_TGAC_v2_gene1517, Tp57577_TGAC_v2_gene32672, Tp57577_TGAC_v2_gene22145, Tp57577_TGAC_v2_gene30744, Tp57577_TGAC_v2_gene12155, Tp57577_TGAC_v2_gene17693, Tp57577_TGAC_v2_gene24309, Tp57577_TGAC_v2_gene25701, Tp57577_TGAC_v2_gene121, Tp57577_TGAC_v2_gene32629, Tp57577_TGAC_v2_gene36837, Tp57577_TGAC_v2_gene37719, Tp57577_TGAC_v2_gene17663, Tp57577_TGAC_v2_gene3092,
Tp57577_TGAC_v2_gene32876, Tp57577_TGAC_v2_gene29464, Tp57577_TGAC_v2_gene39118, Tp57577_TGAC_v2_gene30602, Tp57577_TGAC_v2_gene7245, Tp57577_TGAC_v2_gene26198, Tp57577_TGAC_v2_gene38567, Tp57577_TGAC_v2_gene2566, Tp57577_TGAC_v2_gene4776, Tp57577_TGAC_v2_gene15409, Tp57577_TGAC_v2_gene10160, Tp57577_TGAC_v2_gene23904, Tp57577_TGAC_v2_gene1899, Tp57577_TGAC_v2_gene8175, Tp57577_TGAC_v2_gene17956, Tp57577_TGAC_v2_gene6176, Tp57577_TGAC_v2_gene6953, Tp57577_TGAC_v2_gene21516, Tp57577_TGAC_v2_gene13273, Tp57577_TGAC_v2_gene15037, Tp57577_TGAC_v2_gene1895, Tp57577_TGAC_v2_gene15738, Tp57577_TGAC_v2_gene16622, Tp57577_TGAC_v2_gene28538, Tp57577_TGAC_v2_gene12200,
Tp57577_TGAC_v2_gene15423

Regulon: Tp57577_TGAC_v2_gene11826 targets
